AGORA2 Streptococcus peroris ATCC 700780: Glutathione metabolism
Organism: Streptococcus peroris ATCC 700780
3 reactions and 3 genes.

- L-cysteinylglycine + H2O => L-cysteine + Glycine in the cytosol. Alanyl Aminopeptidase (Cys-Gly) (EC 3.4.11.1, 3.4.11.2, 3.4.11.23, 3.4.13.-, 3.4.13.18), encoded by g.3605.peg.922 or g.3605.peg.1242.
- L-cysteinylglycine + L-glutamate => Reduced glutathione + H2O in the cytosol. Gamma-glutamyltransferase (EC 2.3.2.2), no gene assigned.
- 2 Reduced glutathione + NADP+ <=> Oxidized glutathione + H+ + NADPH in the cytosol. glutathione disulfide reductase (EC 1.8.1.7), encoded by g.3605.peg.959.

Genes: g.3605.peg.922, g.3605.peg.1242, g.3605.peg.959